3,8-divinyl-chlorophyllide a biosynthesis I (aerobic, light-dependent) in Chlorella ohadii
Subsystem of Chlorella Ohadii GEM (fayazsoleymani/c_ohadii_GEM), a genome-scale metabolic model of Chlorella ohadii. It holds 7 reactions and 19 genes.
The model file names no subsystems; reactions are grouped by the subsystem or pathway that their identifiers have in BiGG, VMH, KEGG or MetaCyc, so a group may be only a fragment of its pathway.

1. magnesium protoporphyrin IX methyltransferase;S-adenosyl-L-methionine:Mg-protoporphyrin IX methyltransferase, EC 2.1.1.11
   Mg-protoporphyrin [cytoplasm] + S-adenosyl-L-methionine [cytoplasm] + 0.00303491 prot_KAI7840079.1 [0] -> S-adenosyl-L-homocysteine [cytoplasm] + magnesium-protoporphyrin IX 13-monomethyl ester [cytoplasm]
   Genes: KAI7840756.1

2. magnesium chelatase, EC 6.6.1.1
   Mg2+ [cytoplasm] + protoporphyrin IX [cytoplasm] + H2O [cytoplasm] + ATP [cytoplasm] -> pmet_RXN1F-20 [0]
   Genes: KAI7835947.1 and KAI7837357.1 and KAI7837358.1 and KAI7841366.1 and KAI7841367.1 and KAI7841831.1 and KAI7843691.1 and KAI7843692.1

3. protoporphyrinogen IX oxidase;protoporphyrinogen oxidase, EC 1.3.3.4
   3 oxygen [chloroplast] + protoporphyrinogen IX [chloroplast] -> pmet_PROTOPORGENOXI-RXN [0]
   Genes: KAI7846431.1 or KAI7846430.1

4. 131-oxo-magnesium-protoporphyrin IX 13-monomethyl ester dehydrogenase;131-oxo-magnesium-protoporphyrin IX 13-monomethyl ester,NADPH:oxygen oxidoreductase (hydroxylating)
   131-oxo-magnesium-protoporphyrin IX 13-monomethyl ester [thylakoidPlastid] + oxygen [thylakoidPlastid] + NADPH [thylakoidPlastid] + 3.66835e-05 prot_KAI7844557.1 [0] -> 2 H2O [thylakoidPlastid] + NADP+ [thylakoidPlastid] + 3,8-divinyl protochlorophyllide a [thylakoidPlastid]
   Genes: KAI7840821.1

5. uroporphyrinogen decarboxylase;uroporphyrinogen-III decarboxylase;uroporphyrinogen III decarboxylase, EC 4.1.1.37
   4 H+ [thylakoidPlastid] + uroporphyrinogen-III [thylakoidPlastid] -> pmet_UROGENDECARBOX-RXN [0]
   Genes: KAI7842066.1 or KAI7842067.1 or KAI7840333.1

6. 3,8-divinyl-protochlorophyllide oxidoreductase, EC 1.3.1.33
   H+ [endoplasmicReticulum] + NADPH [endoplasmicReticulum] + hn [endoplasmicReticulum] + 3,8-divinyl protochlorophyllide a [endoplasmicReticulum] + 0.000139452 prot_KAI7845082.1 [0] -> NADP+ [endoplasmicReticulum] + 3,8-divinyl chlorophyllide a [endoplasmicReticulum]
   Genes: KAI7840751.1

7. coproporphyrinogen III oxidase;coproporphyrinogen-III oxidase_thylakoidPlastid, EC 1.3.3.3
   2 H+ [thylakoidPlastid] + oxygen [thylakoidPlastid] + coproporphyrinogen III [thylakoidPlastid] -> pmet_RXN0-1461 [0]
   Genes: KAI7837822.1 or KAI7840864.1 or KAI7842332.1